A KEGG organism pathway
Organism: Lonsdalea populi (Prokaryotes > Bacteria > Enterobacteria > Lonsdalea)
Derived from the reference map by orthology, which does not show that the pathway is active here.

[Reactions]
1D-myo-Inositol 3-phosphate => myo-Inositol. 1D-myo-Inositol 3-phosphate + H2O <=> myo-Inositol + Orthophosphate (R01187, EC 3.1.3.25). Catalysed by myo-inositol-1(or 4)-monophosphatase: suhB (I6N93_11875).
Inositol 1-phosphate => myo-Inositol. Inositol 1-phosphate + H2O <=> myo-Inositol + Orthophosphate (R01185, EC 3.1.3.25). Catalysed by myo-inositol-1(or 4)-monophosphatase: suhB.
Glycerone phosphate => D-Glyceraldehyde 3-phosphate. D-Glyceraldehyde 3-phosphate <=> Glycerone phosphate (R01015, EC 5.3.1.1). Catalysed by triosephosphate isomerase (TIM): tpiA (I6N93_16220).
myo-Inositol 4-phosphate => myo-Inositol. myo-Inositol 4-phosphate + H2O <=> myo-Inositol + Orthophosphate (R01186, EC 3.1.3.25). Catalysed by myo-inositol-1(or 4)-monophosphatase: suhB.
Phytic acid => Inositol 1,2,3,5,6-pentakisphosphate. Phytic acid + H2O <=> Inositol 1,2,3,5,6-pentakisphosphate + Orthophosphate (R03372, EC 3.1.3.26). Catalysed by 4-phytase / acid phosphatase: I6N93_12585.
scyllo-Inositol <=> 2,4,6/3,5-Pentahydroxycyclohexanone. scyllo-Inositol + NADP+ <=> 2,4,6/3,5-Pentahydroxycyclohexanone + NADPH + H+ (R09954, EC 1.1.1.-). Catalysed by scyllo-inositol 2-dehydrogenase (NADP+): I6N93_10355, I6N93_13090.

The pathway described above: Inositol phosphate metabolism - Lonsdalea populi
KEGG pathway lpop00562
Class: Metabolism > Carbohydrate metabolism
